A KEGG organism pathway
Organism: Ralstonia wenshanensis (Prokaryotes > Bacteria > Betaproteobacteria > Ralstonia)
Genes are placed on KEGG's reference pathway by orthology. The organism may not use every step.
Only part of this genome's gene assignments is listed here.

Reaction sequence 1 (genes listed for only part of it)
1. L-Leucine <=> 4-Methyl-2-oxopentanoate. L-Leucine + 2-Oxoglutarate <=> 4-Methyl-2-oxopentanoate + L-Glutamate (R01090, EC 2.6.1.42). Catalysed by branched-chain amino acid aminotransferase: KOL96_02440.
2. 4-Methyl-2-oxopentanoate + Enzyme N6-(lipoyl)lysine => [Dihydrolipoyllysine-residue (2-methylpropanoyl)transferase] S-(3-methylbutanoyl)dihydrolipoyllysine. Reaction R07601 then R07602.
3. [Dihydrolipoyllysine-residue (2-methylpropanoyl)transferase] S-(3-methylbutanoyl)dihydrolipoyllysine => 3-Methylbutanoyl-CoA + Enzyme N6-(dihydrolipoyl)lysine. Reaction R04097.
4. Enzyme N6-(dihydrolipoyl)lysine => Enzyme N6-(lipoyl)lysine. Enzyme N6-(dihydrolipoyl)lysine + NAD+ <=> Enzyme N6-(lipoyl)lysine + NADH + H+ (R07618, EC 1.8.1.4). Catalysed by dihydrolipoyl dehydrogenase: lpdA (KOL96_13560), lpdA (KOL96_15955).
5. From the product of step 3: 3-Methylbutanoyl-CoA => 3-Methylcrotonyl-CoA. 3-Methylbutanoyl-CoA + FAD <=> 3-Methylcrotonyl-CoA + FADH2 (R04095, EC 1.3.8.4, 1.3.8.7). Catalysed by acyl-CoA dehydrogenase: KOL96_04395, KOL96_08505, KOL96_17160; isovaleryl-CoA dehydrogenase: KOL96_08630.
6. 3-Methylcrotonyl-CoA => 3-Methylglutaconyl-CoA. ATP + 3-Methylcrotonyl-CoA + HCO3- <=> ADP + Orthophosphate + 3-Methylglutaconyl-CoA (R04138, EC 6.4.1.4). Catalysed by 3-methylcrotonyl-CoA carboxylase alpha subunit: KOL96_08565; 3-methylcrotonyl-CoA carboxylase beta subunit: KOL96_08585.
7. 3-Methylglutaconyl-CoA <=> (S)-3-Hydroxy-3-methylglutaryl-CoA. (S)-3-Hydroxy-3-methylglutaryl-CoA <=> 3-Methylglutaconyl-CoA + H2O (R02085, EC 4.2.1.18). Catalysed by methylglutaconyl-CoA hydratase: KOL96_08575.
8. (S)-3-Hydroxy-3-methylglutaryl-CoA => Acetoacetate. (S)-3-Hydroxy-3-methylglutaryl-CoA <=> Acetyl-CoA + Acetoacetate (R01360, EC 4.1.3.4). Catalysed by hydroxymethylglutaryl-CoA lyase: KOL96_08555.

Further reactions
(S)-2-Methylbutanoyl-CoA => 2-Methylbut-2-enoyl-CoA. (S)-2-Methylbutanoyl-CoA + Acceptor <=> 2-Methylbut-2-enoyl-CoA + Reduced acceptor (R03172, EC 1.3.8.1, 1.3.8.7). Catalysed by butyryl-CoA dehydrogenase: KOL96_08605; acyl-CoA dehydrogenase: KOL96_04395, KOL96_08505, KOL96_17160.
2-Methylbut-2-enoyl-CoA => (2S,3S)-3-Hydroxy-2-methylbutanoyl-CoA. (2S,3S)-3-Hydroxy-2-methylbutanoyl-CoA <=> 2-Methylbut-2-enoyl-CoA + H2O (R04204, EC 4.2.1.17). Catalysed by enoyl-CoA hydratase: KOL96_21190; 3-hydroxyacyl-CoA dehydrogenase / enoyl-CoA hydratase / 3-hydroxybutyryl-CoA epimerase: KOL96_04915.
(2S,3S)-3-Hydroxy-2-methylbutanoyl-CoA <=> 2-Methylacetoacetyl-CoA. (2S,3S)-3-Hydroxy-2-methylbutanoyl-CoA + NAD+ <=> 2-Methylacetoacetyl-CoA + NADH + H+ (R04203, EC 1.1.1.35). Catalysed by 3-hydroxyacyl-CoA dehydrogenase / enoyl-CoA hydratase / 3-hydroxybutyryl-CoA epimerase: KOL96_04915.
2-Methylacetoacetyl-CoA => Propanoyl-CoA + Acetyl-CoA. Propanoyl-CoA + Acetyl-CoA <=> CoA + 2-Methylacetoacetyl-CoA (R00927, EC 2.3.1.16). Catalysed by acetyl-CoA acyltransferase: KOL96_09825.
Acetyl-CoA <=> Acetoacetyl-CoA. 2 Acetyl-CoA <=> CoA + Acetoacetyl-CoA (R00238, EC 2.3.1.16, 2.3.1.9). Catalysed by acetyl-CoA C-acetyltransferase: KOL96_04920, KOL96_08615, KOL96_10150, KOL96_15360, KOL96_15770, KOL96_15795; acetyl-CoA acyltransferase: KOL96_09825.
2-Methylpropanoyl-CoA => 2-Methylprop-2-enoyl-CoA. 2-Methylpropanoyl-CoA + Acceptor <=> 2-Methylprop-2-enoyl-CoA + Reduced acceptor (R02661, EC 1.3.8.1, 1.3.8.7). Catalysed by butyryl-CoA dehydrogenase: KOL96_08605; acyl-CoA dehydrogenase: KOL96_04395, KOL96_08505, KOL96_17160.
2-Methylprop-2-enoyl-CoA => (S)-3-Hydroxyisobutyryl-CoA. 2-Methylprop-2-enoyl-CoA + H2O <=> (S)-3-Hydroxyisobutyryl-CoA (R04224, EC 4.2.1.17). Catalysed by enoyl-CoA hydratase: KOL96_21190; 3-hydroxyacyl-CoA dehydrogenase / enoyl-CoA hydratase / 3-hydroxybutyryl-CoA epimerase: KOL96_04915.
(S)-3-Hydroxyisobutyrate <=> (S)-Methylmalonate semialdehyde. (S)-3-Hydroxyisobutyrate + NAD+ <=> (S)-Methylmalonate semialdehyde + NADH + H+ (R05066, EC 1.1.1.31). Catalysed by 3-hydroxyisobutyrate dehydrogenase: mmsB (KOL96_03240).
(S)-Methylmalonate semialdehyde => Methylmalonate. (S)-Methylmalonate semialdehyde + NAD+ + H2O <=> Methylmalonate + NADH + H+ (R03869, EC 1.2.1.3). Catalysed by aldehyde dehydrogenase (NAD+): KOL96_00845, KOL96_06455, KOL96_14965, KOL96_18845.
3-Methylcrotonyl-CoA <=> 3-Hydroxyisovaleryl-CoA. 3-Hydroxyisovaleryl-CoA <=> 3-Methylcrotonyl-CoA + H2O (R04137, EC 4.2.1.17). Catalysed by enoyl-CoA hydratase: KOL96_21190; 3-hydroxyacyl-CoA dehydrogenase / enoyl-CoA hydratase / 3-hydroxybutyryl-CoA epimerase: KOL96_04915.
Acetoacetate <=> Acetoacetyl-CoA. Succinyl-CoA + Acetoacetate <=> Succinate + Acetoacetyl-CoA (R00410, EC 2.8.3.5). Catalysed by 3-oxoacid CoA-transferase subunit A: KOL96_16160; 3-oxoacid CoA-transferase subunit B: KOL96_16155.
Acetoacetate => Acetoacetyl-CoA. ATP + Acetoacetate + CoA <=> AMP + Diphosphate + Acetoacetyl-CoA (R01357, EC 6.2.1.16). Catalysed by acetoacetyl-CoA synthetase: KOL96_11330.
L-Valine <=> 3-Methyl-2-oxobutanoic acid. L-Valine + 2-Oxoglutarate <=> 3-Methyl-2-oxobutanoic acid + L-Glutamate (R01214, EC 2.6.1.42). Catalysed by branched-chain amino acid aminotransferase: KOL96_02440.
2-Methyl-3-oxopropanoate => Propanoyl-CoA. 2-Methyl-3-oxopropanoate + CoA + NAD+ <=> Propanoyl-CoA + CO2 + NADH + H+ (R00922, EC 1.2.1.27). Catalysed by malonate-semialdehyde dehydrogenase (acetylating) / methylmalonate-semialdehyde dehydrogenase: KOL96_01265, KOL96_03245.
L-Isoleucine <=> (S)-3-Methyl-2-oxopentanoic acid. L-Isoleucine + 2-Oxoglutarate <=> (S)-3-Methyl-2-oxopentanoic acid + L-Glutamate (R02199, EC 2.6.1.42). Catalysed by branched-chain amino acid aminotransferase: KOL96_02440.
L-3-Aminoisobutanoate <=> (S)-Methylmalonate semialdehyde. L-Alanine + (S)-Methylmalonate semialdehyde <=> Pyruvate + L-3-Aminoisobutanoate (R04187, EC 2.6.1.18). Catalysed by beta-alanine--pyruvate transaminase: KOL96_01270.

This pathway is Valine, leucine and isoleucine degradation - Ralstonia wenshanensis.
KEGG pathway rwe00280
Class: Metabolism > Amino acid metabolism
